IMP biosynthesis via salvage pathway in Trypanosoma rangeli

Class: Purine metabolism. Proteins placed by automatic annotation (unreviewed entries).

Sub-pathway: IMP from hypoxanthine
Step 1 of 1: hypoxanthine phosphoribosyltransferase (EC 2.4.2.8). Genes: TraAM80_07802 (A0A422N3S1)
  IMP + diphosphate = hypoxanthine + 5-phospho-alpha-D-ribose 1-diphosphate [RHEA:17973]

Not placed at a step:
Other members. Genes: TraAM80_00903 (A0A422P172)
